L-lysine biosynthesis via DAP pathway in Nonomuraea deserti

Class: Amino-acid biosynthesis. Proteins placed by automatic annotation (unreviewed entries).

Sub-pathway: (S)-tetrahydrodipicolinate from L-aspartate
Step 1 of 4: aspartate kinase (EC 2.7.2.4). Genes: E1292_37565 (A0A4R4UY76)
  L-aspartate + ATP = 4-phospho-L-aspartate + ADP [RHEA:23776]
Step 3 of 4: 4-hydroxy-tetrahydrodipicolinate synthase (EC 4.3.3.7). Genes: dapA (E1292_48430, A0A4R4UGT9), dapA (E1292_27265, A0A4R4VFW4)
  L-aspartate 4-semialdehyde + pyruvate = (2S,4S)-4-hydroxy-2,3,4,5-tetrahydrodipicolinate + H2O + H(+) [RHEA:34171]
Step 4 of 4: 4-hydroxy-tetrahydrodipicolinate reductase (EC 1.17.1.8). Genes: dapB (E1292_05240, A0A4R4W5N7)
  (S)-2,3,4,5-tetrahydrodipicolinate + NADP(+) + H2O = (2S,4S)-4-hydroxy-2,3,4,5-tetrahydrodipicolinate + NADPH + H(+) [RHEA:35331]
  (S)-2,3,4,5-tetrahydrodipicolinate + NAD(+) + H2O = (2S,4S)-4-hydroxy-2,3,4,5-tetrahydrodipicolinate + NADH + H(+) [RHEA:35323]

Sub-pathway: LL-2,6-diaminopimelate from (S)-tetrahydrodipicolinate (succinylase route)
Step 1 of 3: 2,3,4,5-tetrahydropyridine-2,6-dicarboxylate N-succinyltransferase (EC 2.3.1.117). Genes: dapD (E1292_08485, A0A4R4W246)
  (S)-2,3,4,5-tetrahydrodipicolinate + succinyl-CoA + H2O = (S)-2-succinylamino-6-oxoheptanedioate + CoA [RHEA:17325]
Step 3 of 3: succinyl-diaminopimelate desuccinylase (EC 3.5.1.18). Genes: E1292_18535 (A0A4R4VGI0)
  N-succinyl-(2S,6S)-2,6-diaminopimelate + H2O = (2S,6S)-2,6-diaminopimelate + succinate [RHEA:22608]

Sub-pathway: DL-2,6-diaminopimelate from LL-2,6-diaminopimelate
Step 1 of 1: diaminopimelate epimerase (EC 5.1.1.7). Genes: dapF (E1292_20850, A0A4R4VIG8)
  (2S,6S)-2,6-diaminopimelate = meso-2,6-diaminopimelate [RHEA:15393]

Sub-pathway: L-lysine from DL-2,6-diaminopimelate
Step 1 of 1: diaminopimelate decarboxylase (EC 4.1.1.20). Genes: lysA (E1292_42555, A0A4R4UHU7), lysA (E1292_30330, A0A4R4VBS9)
  meso-2,6-diaminopimelate + H(+) = L-lysine + CO2 [RHEA:15101]
